Vitamin digestion and absorption - Monodelphis domestica (gray short-tailed opossum)
KEGG pathway mdo04977
Organism: Monodelphis domestica (gray short-tailed opossum) (Eukaryotes > Animals > Mammals > Didelphimorphia)
Genes are placed on KEGG's reference pathway by orthology. The organism may not use every step.
Class: Organismal Systems > Digestive system

[Interactions and regulation (reference wiring, genes placed by orthology)]
  CUBN binds AMN.
  Cyanocobalamin/Methylcobalamin/Cobamide coenzyme binds the complex of CBLIF + CUBN.
  CBLIF binds Cyanocobalamin/Methylcobalamin/Cobamide coenzyme.
  CBLIF dissociates from Cyanocobalamin/Methylcobalamin/Cobamide coenzyme.
  Cyanocobalamin/Methylcobalamin/Cobamide coenzyme binds MMACHC.
  TCN2 binds Cyanocobalamin/Methylcobalamin/Cobamide coenzyme.
  Retinol binds RBP2.

[Genes]
  LRAT (100017333): lecithin retinol acyltransferase (phosphatidylcholine--retinol O-acyltransferase) [K00678; EC 2.3.1.135]
  BTD (100030538): biotinidase [K01435; EC 3.5.1.12]
  ABCC1 (100023220): ATP binding cassette subfamily [K05665; EC 7.6.2.3]
  ABCD4 (100023941): ATP binding cassette subfamily [K05678; EC 7.6.2.8]
  APOA1 (100031668): apolipoprotein A1 [K08757]
  APOA4 (100031679): apolipoprotein A4 [K08760]
  AWAT2 (100014456): acyl-CoA wax alcohol acyltransferase 2 [K11156; EC 2.3.1.75, 2.3.1.76]
  SCARB1 (100029588): scavenger receptor class [K13885]
  PNLIP (100027041): pancreatic triacylglycerol lipase [K14073; EC 3.1.1.3]
  SLC5A6 (100031027): solute carrier family 5 (sodium-dependent multivitamin transporter), member 6 [K14386]
  APOB (554179): apolipoprotein B [K14462]
  FOLH1B (100009990): folate hydrolase 1B [K14592; EC 3.4.17.21]
  SLC19A1 (100031937): solute carrier family 19 (folate transporter), member 1 [K14609]
  SLC19A2 (100014377): solute carrier family 19 (thiamine transporter), member 2/3 [K14610]
  100021085: solute carrier family 19 (thiamine transporter), member 2/3 [K14610]
  SLC19A3 (100021261): solute carrier family 19 (thiamine transporter), member 2/3 [K14610]
  100022115: solute carrier family 23 (nucleobase transporter), member 1 [K14611]
  SLC23A1 (100025539): solute carrier family 23 (nucleobase transporter), member 1 [K14611]
  SLC46A1 (100024595): MFS transporter, PCFT/HCP family, solute carrier family 46 (folate transporter), member 1 [K14613]
  CBLIF (100028165): gastric intrinsic factor [K14615]
  CUBN (100026923): cubilin [K14616]
  LMBRD1 (100020591): LMBR1 domain-containing protein 1 [K14617]
  MMACHC (100024700): methylmalonic aciduria (cobalamin deficiency) cblC type, with homocystinuria [K14618; EC 1.16.1.6, 2.5.1.151]
  TCN2 (100031126): transcobalamin-2 [K14619]
  SLC52A3 (100012207): riboflavin transporter 2 [K14620]
  100013054: riboflavin transporter 2 [K14620]
  PLB1 (768082): phospholipase B1 [K14621; EC 3.1.1.4, 3.1.1.5]
  RBP2 (100024788): retinol binding protein 2 [K14622]
  AMN (103093413): amnion associated transmembrane protein [K18259]
